Pathway: MAPK signaling pathway - plant - Citrus x clementina (clementine)
KEGG pathway cic04016
Organism: Citrus x clementina (clementine) (Eukaryotes > Plants > Eudicots > Rue family)
The steps and any description are KEGG's general ones. This genome's genes are matched to them by orthology.
Class: Environmental Information Processing > Signal transduction

## Interactions and regulation (reference wiring, genes placed by orthology)
CICLE_v10008579mg [MKK2] activates CICLE_v10020645mg [MPK4] by phosphorylation.
CICLE_v10020645mg [MPK4] activates CICLE_v10026434mg [MKS1] by phosphorylation.
CICLE_v10026434mg [MKS1] activates CICLE_v10011386mg [WRKY33]/CICLE_v10000654mg [WRKY33].
CICLE_v10025845mg [MKK4_5] activates CICLE_v10028667mg [MPK3]/CICLE_v10020481mg [MPK6] by phosphorylation.
CICLE_v10028667mg [MPK3]/CICLE_v10020481mg [MPK6] activates CICLE_v10001715mg [VIP1] and CICLE_v10019920mg [ACS1_2_6]/CICLE_v10019970mg [ACS1_2_6] by phosphorylation.
CICLE_v10028667mg [MPK3]/CICLE_v10020481mg [MPK6] indirectly activates CICLE_v10020943mg [WRKY22]/CICLE_v10024061mg [WRKY29].
CICLE_v10001715mg [VIP1] induces expression of CICLE_v10030029mg [PR1] group (CICLE_v10030029mg [PR1], CICLE_v10029459mg [PR1], CICLE_v10029950mg [PR1], CICLE_v10030295mg [PR1], CICLE_v10030273mg [PR1], CICLE_v10029422mg [PR1], CICLE_v10026661mg [PR1], CICLE_v10030300mg [PR1], CICLE_v10029873mg [PR1], CICLE_v10029431mg [PR1]).
CICLE_v10031625mg [OXI1] indirectly activates CICLE_v10021969mg [ndk]/CICLE_v10021889mg [ndk], CICLE_v10028667mg [MPK3]/CICLE_v10020481mg [MPK6] and CICLE_v10000482mg [ANP1]/CICLE_v10004485mg [ANP1].
CICLE_v10000482mg [ANP1]/CICLE_v10004485mg [ANP1] activates CICLE_v10025845mg [MKK4_5] by phosphorylation.
CICLE_v10021969mg [ndk]/CICLE_v10021889mg [ndk] activates CICLE_v10028667mg [MPK3]/CICLE_v10020481mg [MPK6] by phosphorylation.
CICLE_v10010166mg [TMEM222]/CICLE_v10026411mg [TMEM222] activates CICLE_v10018972mg [ETR] group (CICLE_v10018972mg [ETR], CICLE_v10019003mg [ETR], CICLE_v10019132mg [ETR], CICLE_v10004385mg [ETR]).
CICLE_v10018972mg [ETR] group activates CICLE_v10031182mg [CTR1]/CICLE_v10013782mg [CTR1].
CICLE_v10031182mg [CTR1]/CICLE_v10013782mg [CTR1] indirectly inhibits CICLE_v10010923mg [EIN2].
CICLE_v10031182mg [CTR1]/CICLE_v10013782mg [CTR1] inhibits CICLE_v10021170mg [MKK9] by phosphorylation.
CICLE_v10021170mg [MKK9] activates CICLE_v10028667mg [MPK3]/CICLE_v10020481mg [MPK6] by phosphorylation.
CICLE_v10028667mg [MPK3]/CICLE_v10020481mg [MPK6] activates CICLE_v10000608mg [EIN3] group (CICLE_v10000608mg [EIN3], CICLE_v10000617mg [EIN3], CICLE_v10014617mg [EIN3], CICLE_v10015261mg [EIN3], CICLE_v10017431mg [EIN3], CICLE_v10027510mg [EIN3]) by phosphorylation.
CICLE_v10000608mg [EIN3] group induces expression of CICLE_v10005820mg [ERF1]/CICLE_v10024142mg [ERF1].
CICLE_v10005820mg [ERF1]/CICLE_v10024142mg [ERF1] induces expression of CICLE_v10028959mg [CHIB] group (CICLE_v10028959mg [CHIB], CICLE_v10028964mg [CHIB], CICLE_v10028831mg [CHIB], CICLE_v10026057mg [CHIB]).
CICLE_v10014932mg [MKK3] activates CICLE_v10001531mg [MPK1_2]/CICLE_v10025905mg [MPK7_14] by phosphorylation.
CICLE_v10001531mg [MPK1_2]/CICLE_v10025905mg [MPK7_14] indirectly induces expression of CICLE_v10030029mg [PR1] group.
CICLE_v10014932mg [MKK3] activates CICLE_v10020481mg [MPK6] by phosphorylation.
CICLE_v10020481mg [MPK6] inhibits CICLE_v10011214mg [MYC2]/CICLE_v10019730mg [MYC2] by phosphorylation.
CICLE_v10011214mg [MYC2]/CICLE_v10019730mg [MYC2] represses expression of CICLE_v10028959mg [CHIB] group.
CICLE_v10000168mg [XRN4] indirectly inhibits CICLE_v10007739mg [EBF1_2]/CICLE_v10007708mg [EBF1_2].
CICLE_v10007739mg [EBF1_2]/CICLE_v10007708mg [EBF1_2] inhibits CICLE_v10000608mg [EIN3] group by ubiquitination.
CICLE_v10012769mg [PYL] group (CICLE_v10012769mg [PYL], CICLE_v10032781mg [PYL], CICLE_v10012583mg [PYL], CICLE_v10022206mg [PYL], CICLE_v10005981mg [PYL], CICLE_v10022440mg [PYL], CICLE_v10027552mg [PYL], CICLE_v10010262mg [PYL]) inhibits CICLE_v10025314mg [PP2C] group (CICLE_v10025314mg [PP2C], CICLE_v10031682mg [PP2C], CICLE_v10028495mg [PP2C], CICLE_v10004981mg [PP2C], CICLE_v10006652mg [PP2C], CICLE_v10023343mg [PP2C], CICLE_v10007908mg [PP2C], CICLE_v10008531mg [PP2C], CICLE_v10005200mg [PP2C], CICLE_v10027412mg [PP2C]).
CICLE_v10025314mg [PP2C] group inhibits CICLE_v10025965mg [SNRK2] group (CICLE_v10025965mg [SNRK2], CICLE_v10001754mg [SNRK2], CICLE_v10001672mg [SNRK2], CICLE_v10028703mg [SNRK2], CICLE_v10026004mg [SNRK2], CICLE_v10025916mg [SNRK2], CICLE_v10020980mg [SNRK2]) by dephosphorylation.
CICLE_v10025965mg [SNRK2] group indirectly activates CICLE_v10010150mg [MAPKKK17_18]/CICLE_v10015460mg [MAPKKK17_18].
CICLE_v10010150mg [MAPKKK17_18]/CICLE_v10015460mg [MAPKKK17_18] activates CICLE_v10014932mg [MKK3].
CICLE_v10008579mg [MKK2] activates CICLE_v10020645mg [MPK4]/CICLE_v10020481mg [MPK6] by phosphorylation.
CICLE_v10000227mg [RBOH] group (CICLE_v10000227mg [RBOH], CICLE_v10024251mg [RBOH], CICLE_v10030649mg [RBOH], CICLE_v10007394mg [RBOH], CICLE_v10018741mg [RBOH], CICLE_v10027774mg [RBOH]) indirectly induces expression of CICLE_v10031625mg [OXI1].
CICLE_v10003691mg [EPF1_2]/CICLE_v10017558mg [EPF1_2] activates CICLE_v10004259mg [ER]/CICLE_v100073971m [ER].
CICLE_v10004259mg [ER]/CICLE_v100073971m [ER] activates CICLE_v10004272mg [YDA]/CICLE_v10018781mg [YDA]/CICLE_v10004467mg [YDA].
CICLE_v10004272mg [YDA]/CICLE_v10018781mg [YDA]/CICLE_v10004467mg [YDA] activates CICLE_v10025845mg [MKK4_5] by phosphorylation.
CICLE_v10028667mg [MPK3]/CICLE_v10020481mg [MPK6] inhibits CICLE_v10007150mg [SPCH] by phosphorylation.

## Genes
CICLE_v10024610mg: hypothetical protein [K13420; EC 2.7.11.1]
CICLE_v10030536mg: hypothetical protein [K13420; EC 2.7.11.1]
CICLE_v10018646mg: hypothetical protein [K13420; EC 2.7.11.1]
CICLE_v10017727mg: hypothetical protein [K13420; EC 2.7.11.1]
CICLE_v10001146mg: hypothetical protein [K13416; EC 2.7.10.1, 2.7.11.1]
CICLE_v10008579mg: hypothetical protein [K20603; EC 2.7.12.2]
CICLE_v10020645mg: hypothetical protein [K20600; EC 2.7.11.24]
CICLE_v10026434mg: hypothetical protein [K20725]
CICLE_v10011386mg: hypothetical protein [K13424]
CICLE_v10000654mg: hypothetical protein [K13424]
CICLE_v10025845mg: hypothetical protein [K13413; EC 2.7.12.2]
CICLE_v10028667mg: hypothetical protein [K20536; EC 2.7.11.24]
CICLE_v10020481mg: hypothetical protein [K14512; EC 2.7.11.24]
CICLE_v10001715mg: hypothetical protein [K20557]
CICLE_v10030029mg: hypothetical protein [K13449]
CICLE_v10029459mg: hypothetical protein [K13449]
CICLE_v10029950mg: hypothetical protein [K13449]
CICLE_v10030295mg: hypothetical protein [K13449]
CICLE_v10030273mg: hypothetical protein [K13449]
CICLE_v10029422mg: hypothetical protein [K13449]
CICLE_v10026661mg: hypothetical protein [K13449]
CICLE_v10030300mg: hypothetical protein [K13449]
CICLE_v10029873mg: hypothetical protein [K13449]
CICLE_v10029431mg: hypothetical protein [K13449]
CICLE_v10020943mg: hypothetical protein [K13425]
CICLE_v10024061mg: hypothetical protein [K13426]
CICLE_v10019920mg: hypothetical protein [K20772; EC 4.4.1.14]
CICLE_v10019970mg: hypothetical protein [K20772; EC 4.4.1.14]
CICLE_v10031625mg: hypothetical protein [K20714; EC 2.7.11.1]
CICLE_v10021969mg: hypothetical protein [K00940; EC 2.7.4.6]
CICLE_v10021889mg: hypothetical protein [K00940; EC 2.7.4.6]
CICLE_v10000482mg: hypothetical protein [K20606; EC 2.7.11.25]
CICLE_v10004485mg: hypothetical protein [K20606; EC 2.7.11.25]
CICLE_v10014932mg: hypothetical protein [K20607; EC 2.7.12.2]
CICLE_v10001531mg: hypothetical protein [K20535; EC 2.7.11.24]
CICLE_v10025905mg: hypothetical protein [K20537; EC 2.7.11.24]
CICLE_v10018972mg: hypothetical protein [K14509; EC 2.7.13.-]
CICLE_v10019003mg: hypothetical protein [K14509; EC 2.7.13.-]
CICLE_v10019132mg: hypothetical protein [K14509; EC 2.7.13.-]
CICLE_v10004385mg: hypothetical protein [K14509; EC 2.7.13.-]
CICLE_v10031182mg: hypothetical protein [K14510; EC 2.7.11.1]
CICLE_v10013782mg: hypothetical protein [K14510; EC 2.7.11.1]
CICLE_v10010166mg: hypothetical protein [K20726]
CICLE_v10026411mg: hypothetical protein [K20726]
CICLE_v10007408mg: hypothetical protein [K17686; EC 7.2.2.8]
CICLE_v10014148mg: hypothetical protein [K17686; EC 7.2.2.8]
CICLE_v10014141mg: hypothetical protein [K17686; EC 7.2.2.8]
CICLE_v10018819mg: hypothetical protein [K17686; EC 7.2.2.8]
CICLE_v10023463mg: hypothetical protein [K17686; EC 7.2.2.8]
CICLE_v10021170mg: hypothetical protein [K20604; EC 2.7.12.2]
CICLE_v10000608mg: hypothetical protein [K14514]
CICLE_v10000617mg: hypothetical protein [K14514]
CICLE_v10014617mg: hypothetical protein [K14514]
CICLE_v10015261mg: hypothetical protein [K14514]
CICLE_v10017431mg: hypothetical protein [K14514]
CICLE_v10027510mg: hypothetical protein [K14514]
CICLE_v10010923mg: hypothetical protein [K14513]
CICLE_v10007739mg: hypothetical protein [K14515]
CICLE_v10007708mg: hypothetical protein [K14515]
CICLE_v10000168mg: hypothetical protein [K20553; EC 3.1.13.-]
CICLE_v10005820mg: hypothetical protein [K14516]
CICLE_v10024142mg: hypothetical protein [K14516]
CICLE_v10028959mg: hypothetical protein [K20547; EC 3.2.1.14]
CICLE_v10028964mg: hypothetical protein [K20547; EC 3.2.1.14]
CICLE_v10028831mg: hypothetical protein [K20547; EC 3.2.1.14]
CICLE_v10026057mg: hypothetical protein [K20547; EC 3.2.1.14]
CICLE_v10011214mg: hypothetical protein [K13422]
CICLE_v10019730mg: hypothetical protein [K13422]
CICLE_v10012769mg: hypothetical protein [K14496]
CICLE_v10032781mg: hypothetical protein [K14496]
CICLE_v10012583mg: hypothetical protein [K14496]
CICLE_v10022206mg: hypothetical protein [K14496]
CICLE_v10005981mg: hypothetical protein [K14496]
CICLE_v10022440mg: hypothetical protein [K14496]
CICLE_v10027552mg: hypothetical protein [K14496]
CICLE_v10010262mg: hypothetical protein [K14496]
CICLE_v10025314mg: hypothetical protein [K14497; EC 3.1.3.16]
CICLE_v10031682mg: hypothetical protein [K14497; EC 3.1.3.16]
CICLE_v10028495mg: hypothetical protein [K14497; EC 3.1.3.16]
CICLE_v10004981mg: hypothetical protein [K14497; EC 3.1.3.16]
CICLE_v10006652mg: hypothetical protein [K14497; EC 3.1.3.16]
CICLE_v10023343mg: hypothetical protein [K14497; EC 3.1.3.16]
CICLE_v10007908mg: hypothetical protein [K14497; EC 3.1.3.16]
CICLE_v10008531mg: hypothetical protein [K14497; EC 3.1.3.16]
CICLE_v10005200mg: hypothetical protein [K14497; EC 3.1.3.16]
CICLE_v10027412mg: hypothetical protein [K14497; EC 3.1.3.16]
CICLE_v10025965mg: hypothetical protein [K14498; EC 2.7.11.1]
CICLE_v10001754mg: hypothetical protein [K14498; EC 2.7.11.1]
CICLE_v10001672mg: hypothetical protein [K14498; EC 2.7.11.1]
CICLE_v10028703mg: hypothetical protein [K14498; EC 2.7.11.1]
CICLE_v10026004mg: hypothetical protein [K14498; EC 2.7.11.1]
CICLE_v10025916mg: hypothetical protein [K14498; EC 2.7.11.1]
CICLE_v10020980mg: hypothetical protein [K14498; EC 2.7.11.1]
CICLE_v10010150mg: hypothetical protein [K20716]
CICLE_v10015460mg: hypothetical protein [K20716]
CICLE_v10000948mg: hypothetical protein [K03781; EC 1.11.1.6]
CICLE_v10000951mg: hypothetical protein [K03781; EC 1.11.1.6]
CICLE_v10022698mg: hypothetical protein [K02183]
CICLE_v10024475mg: hypothetical protein [K02183]
CICLE_v10012752mg: hypothetical protein [K02183]
CICLE_v10016866mg: hypothetical protein [K02183]
CICLE_v10013029mg: hypothetical protein [K02183]
CICLE_v10013030mg: hypothetical protein [K02183]
CICLE_v10006076mg: hypothetical protein [K02183]
CICLE_v10000227mg: hypothetical protein [K13447; EC 1.6.3.-, 1.11.1.-]
CICLE_v10024251mg: hypothetical protein [K13447; EC 1.6.3.-, 1.11.1.-]
CICLE_v10030649mg: hypothetical protein [K13447; EC 1.6.3.-, 1.11.1.-]
CICLE_v10007394mg: hypothetical protein [K13447; EC 1.6.3.-, 1.11.1.-]
CICLE_v10018741mg: hypothetical protein [K13447; EC 1.6.3.-, 1.11.1.-]
CICLE_v10027774mg: hypothetical protein [K13447; EC 1.6.3.-, 1.11.1.-]
CICLE_v10003691mg: hypothetical protein [K20729]
CICLE_v10017558mg: hypothetical protein [K20729]
CICLE_v10004259mg: hypothetical protein [K20718; EC 2.7.11.1]
CICLE_v100073971m: hypothetical protein [K20718; EC 2.7.11.1]
CICLE_v10004272mg: hypothetical protein [K20717; EC 2.7.11.25]
CICLE_v10018781mg: hypothetical protein [K20717; EC 2.7.11.25]
CICLE_v10004467mg: hypothetical protein [K20717; EC 2.7.11.25]
CICLE_v10007150mg: hypothetical protein [K20558]
